# DNA damage response > interstrand crosslink (ICL) repair > repair factor (SNM)

Organism: Marchantia polymorpha
Source: MapMan bin assignment (MapMan store resource 538)

Genes assigned to this bin (1):
- mapoly0175s0022

Identifier: 14.8.1
Parent bin: DNA damage response > interstrand crosslink (ICL) repair
